Organism: Solanum tuberosum
Source: PotatoCyc table of 20230103 (computationally predicted pathway/genome database)

Reaction steps:
1. oxaloacetate + L-glutamate <=> L-aspartate + 2-oxoglutarate (EC 2.6.1.1)
   enzyme: aspartate transaminase, encoded by Soltu.DM.03G016130, Soltu.DM.04G021890, Soltu.DM.07G008140, Soltu.DM.07G021010, Soltu.DM.08G010140, Soltu.DM.08G017480, Soltu.DM.08G026280, Soltu.DM.10G018890
2. L-aspartate + ATP => L-aspartyl-4-phosphate + ADP (EC 2.7.2.4)
   enzyme: aspartate kinase, encoded by Soltu.DM.01G000350, Soltu.DM.06G021200, Soltu.DM.11G015780
3. L-aspartyl-4-phosphate + NADPH + H+ <=> L-aspartate 4-semialdehyde + phosphate + NADP+ (EC 1.2.1.11)
   enzyme: aspartate-semialdehyde dehydrogenase, encoded by Soltu.DM.01G000360
4. L-aspartate 4-semialdehyde + NAD(P)H + H+ => L-homoserine + NAD(P)+ (EC 1.1.1.3)
   enzyme: homoserine dehydrogenase, encoded by Soltu.DM.06G021200, Soltu.DM.09G017830, Soltu.DM.11G015780, Soltu.DM.11G024150, Soltu.DM.11G024160, Soltu.DM.11G024860, Soltu.DM.11G024910, Soltu.DM.11G025000
5. L-homoserine + ATP => H+ + O-phospho-L-homoserine + ADP (EC 2.7.1.39)
   enzyme: homoserine kinase, encoded by Soltu.DM.01G051910, Soltu.DM.04G004670
6. O-phospho-L-homoserine + H2O => phosphate + L-threonine (EC 4.2.3.1)
   enzyme: threonine synthase, encoded by Soltu.DM.03G036720, Soltu.DM.06G022410
7. L-threonine => (Z)-2-aminobutenoate + H2O
   enzyme: enzyme, encoded by Soltu.DM.09G004660, Soltu.DM.10G021010, Soltu.DM.10G021020, Soltu.DM.10G024620, Soltu.DM.10G024870
8. (Z)-2-aminobutenoate => 2-iminobutanoate (spontaneous)
9. 2-iminobutanoate + H2O => 2-oxobutanoate + ammonium (EC 3.5.99.10; spontaneous)
   follows step 7
10. H+ + pyruvate + 2-oxobutanoate => (S)-2-aceto-2-hydroxybutanoate + CO2 (EC 2.2.1.6)
   no enzyme is linked to this step in the database
   follows step 7
11. H+ + (S)-2-aceto-2-hydroxybutanoate + NADPH => (R)-2,3-dihydroxy-3-methylpentanoate + NADP+ (EC 1.1.1.86)
   no enzyme is linked to this step in the database
12. (R)-2,3-dihydroxy-3-methylpentanoate => (3S)-3-methyl-2-oxopentanoate + H2O (EC 4.2.1.9)
   no enzyme is linked to this step in the database
13. L-glutamate + (3S)-3-methyl-2-oxopentanoate => L-isoleucine + 2-oxoglutarate (EC 2.6.1.42)
   no enzyme is linked to this step in the database

Genes (27): Soltu.DM.03G016130, Soltu.DM.04G021890, Soltu.DM.07G008140, Soltu.DM.07G021010, Soltu.DM.08G010140, Soltu.DM.08G017480, Soltu.DM.08G026280, Soltu.DM.10G018890, Soltu.DM.01G000350, Soltu.DM.06G021200, Soltu.DM.11G015780, Soltu.DM.01G000360, Soltu.DM.09G017830, Soltu.DM.11G024150, Soltu.DM.11G024160, Soltu.DM.11G024860, Soltu.DM.11G024910, Soltu.DM.11G025000, Soltu.DM.01G051910, Soltu.DM.04G004670, Soltu.DM.03G036720, Soltu.DM.06G022410, Soltu.DM.09G004660, Soltu.DM.10G021010, Soltu.DM.10G021020, Soltu.DM.10G024620, Soltu.DM.10G024870

This is the pathway superpathway of L-isoleucine biosynthesis I

Identifier: PWY-3001
Pathway class: L-isoleucine Biosynthesis
Sub-pathways: L-isoleucine biosynthesis I (from threonine); L-threonine biosynthesis; L-homoserine biosynthesis; L-aspartate biosynthesis
Linked pathways: oxaloacetate -> TCA cycle I (prokaryotic)
Evidence in the reference record: computational

Summary (from the reference record of this pathway):
In AraCyc: This pathway has been computationally predicted to exist in Arabidopsis thaliana and has been filtered through a preliminary screen of human curation, during which it was assessed, based on various cues found in the literature (e.g.: chemical compounds found in Arabidopsis; mention of pathway/reactions), that the pathway might be relevant in Arabidopsis. Nevertheless, its existence in Arabidopsis requires to be experimentally ascertained. Further curation will ensue to confirm the first pass of validation.
